# D-Amino acid metabolism - Arcobacter defluvii
KEGG pathway adz00470
Organism: Arcobacter defluvii (Prokaryotes > Bacteria > Campylobacterota > Arcobacter)
Genes are placed on KEGG's reference pathway by orthology. The organism may not use every step.
Class: Metabolism > Metabolism of other amino acids

Reactions
- L-Alanine <=> D-Alanine (R00401, EC 5.1.1.1). Catalysed by alanine racemase: alr (ADFLV_0937).
- D-Alanine => D-Alanyl-D-alanine. ATP + 2 D-Alanine <=> ADP + Orthophosphate + D-Alanyl-D-alanine (R01150, EC 6.3.2.4). Catalysed by D-alanine-D-alanine ligase: ddlA (ADFLV_0897), ADFLV_1170.
- D-Glutamine => D-Glutamate. D-Glutamine + H2O <=> D-Glutamate + Ammonia (R01579, EC 3.5.1.2). Catalysed by glutaminase: glsA (ADFLV_2999); phosphoribosylformylglycinamidine synthase subunit PurQ / glutaminase: purQ (ADFLV_2742).
- D-Glutamate => UDP-N-acetylmuramoyl-L-alanyl-D-glutamate. ATP + UDP-N-acetylmuramoyl-L-alanine + D-Glutamate <=> ADP + Orthophosphate + UDP-N-acetylmuramoyl-L-alanyl-D-glutamate (R02783, EC 6.3.2.9). Catalysed by UDP-N-acetylmuramoylalanine--D-glutamate ligase: murD (ADFLV_2592).
- L-Glutamate <=> D-Glutamate (R00260, EC 5.1.1.3). Catalysed by glutamate racemase: murI (ADFLV_0428).
- D-Phenylalanine => Phenylpyruvate. D-Phenylalanine + H2O + Quinone <=> Phenylpyruvate + Ammonia + Hydroquinone (R01374, EC 1.4.5.1). Catalysed by D-amino-acid dehydrogenase: ADFLV_0902.
- LL-2,6-Diaminoheptanedioate <=> meso-2,6-Diaminoheptanedioate (R02735, EC 5.1.1.7). Catalysed by diaminopimelate epimerase: dapF (ADFLV_0184).
- meso-2,6-Diaminoheptanedioate => L-Lysine. meso-2,6-Diaminoheptanedioate <=> L-Lysine + CO2 (R00451, EC 4.1.1.20). Catalysed by diaminopimelate decarboxylase: lysA (ADFLV_2730).
